Carbohydrate metabolism > nucleotide sugar biosynthesis > UDP-N-acetylglucosamine biosynthesis
Beta vulgaris, MapMan bin assignment (PLAZA 5.0)

Identifier: 3.13.9
Parent bin: Carbohydrate metabolism > nucleotide sugar biosynthesis
Child terms with annotated genes: Carbohydrate metabolism > nucleotide sugar biosynthesis > UDP-N-acetylglucosamine biosynthesis > de novo biosynthesis (4)

Carbohydrate metabolism > nucleotide sugar biosynthesis > UDP-N-acetylglucosamine biosynthesis > de novo biosynthesis (4):
EL10Ac2g04376 EL10Ac5g12196 EL10Ac7g16905 EL10Ac7g16916
